Tricarboxylic acid cycle in Metarhizium album ARSEF 1941

Class: Carbohydrate metabolism. Proteins placed by automatic annotation (unreviewed entries).

Sub-pathway: succinate from succinyl-CoA (ligase route)
Step 1 of 1: succinate--CoA ligase (ADP-forming) (EC 6.2.1.5). Genes: MAM_02934 (A0A0B2WT59), MAM_04836 (A0A0B2WUH6)
  succinate + ATP + CoA = succinyl-CoA + ADP + phosphate [RHEA:17661]

Sub-pathway: fumarate from succinate (eukaryal route)
Step 1 of 1: succinate dehydrogenase (EC 1.3.5.1). Genes: MAM_05912 (A0A0B2WJW5), MAM_01404 (A0A0B2X5N7)
  a quinone + succinate = fumarate + a quinol [RHEA:40523]

Not placed at a step:
Other members. Genes: MAM_06905 (A0A0B2WNG5), MAM_06911 (A0A0B2WQD1)
